L-cysteine biosynthesis in Asparagus officinalis

Class: Amino-acid biosynthesis. Proteins placed by automatic annotation (unreviewed entries).

Other members. Genes: A4U43_C10F2140 (A0A5P1E1S5), A4U43_C07F23680 (A0A5P1EJK7), A4U43_C01F3010 (A0A5P1FNT9)
